Organism: Trifolium pratense
Source: MapMan bin assignment (PLAZA 5.0)

Genes assigned to this bin (4):
TPR.G11592, TPR.G18275, TPR.G27565, TPR.G28043

MapMan bin: Vesicle trafficking > post-Golgi trafficking > target membrane fusion > membrane fusion complexes > Qc-type SNARE components > SYP7-group component
Identifier: 22.3.5.1.4.3
Parent bin: Vesicle trafficking > post-Golgi trafficking > target membrane fusion > membrane fusion complexes > Qc-type SNARE components
